# C5-Branched dibasic acid metabolism - Methylovorus sp. MP688
KEGG pathway mep00660
Organism: Methylovorus sp. MP688 (Prokaryotes > Bacteria > Betaproteobacteria > Methylovorus)
The steps and any description are KEGG's general ones. This genome's genes are matched to them by orthology.
Class: Metabolism > Carbohydrate metabolism

Isoleucine biosynthesis, pyruvate => 2-oxobutanoate (module M00535, partly present):
Step 1: Pyruvate => (R)-2-Methylmalate. Reaction R07399. No gene is listed for this step.
Step 2: (R)-2-Methylmalate <=> 2-Methylmaleate. (R)-2-Methylmalate <=> 2-Methylmaleate + H2O (R03896, EC 4.2.1.35). Catalysed by 3-isopropylmalate/(R)-2-methylmalate dehydratase large subunit: leuC (MPQ_1619); 3-isopropylmalate/(R)-2-methylmalate dehydratase small subunit: leuD (MPQ_1617).
Step 3: 2-Methylmaleate <=> D-erythro-3-Methylmalate. 2-Methylmaleate + H2O <=> D-erythro-3-Methylmalate (R03898, EC 4.2.1.35). Catalysed by 3-isopropylmalate/(R)-2-methylmalate dehydratase large subunit: leuC; 3-isopropylmalate/(R)-2-methylmalate dehydratase small subunit: leuD.
Step 4: D-erythro-3-Methylmalate <=> 2-Oxobutanoate. 2-Oxobutanoate + CO2 + NADH + H+ <=> D-erythro-3-Methylmalate + NAD+ (R00994, EC 1.1.1.85). Catalysed by 3-isopropylmalate dehydrogenase: leuB (MPQ_1616).

Further reactions:
* Pyruvate => (S)-2-Acetolactate. (S)-2-Acetolactate + CO2 <=> 2 Pyruvate (R00226, EC 2.2.1.6). Catalysed by acetolactate synthase I/II/III large subunit: ilvB (MPQ_0635); acetolactate synthase I/III small subunit: ilvH (MPQ_0634).
* Itaconate <=> Itaconyl-CoA. ATP + Itaconate + CoA <=> ADP + Orthophosphate + Itaconyl-CoA (R02404, EC 6.2.1.5). Catalysed by succinyl-CoA synthetase alpha subunit: sucD (MPQ_0945); succinyl-CoA synthetase beta subunit: sucC (MPQ_0944).

Compounds on the reference map, across all species:
Pyruvate; Acetyl-CoA; L-Glutamate; 2-Oxoglutarate; Acetate; Glyoxylate; Propanoyl-CoA; 2-Oxobutanoate; cis-Aconitate; Itaconate; Itaconyl-CoA; 4-Methylene-L-glutamate; (R)-Acetoin; (3S)-Citramalyl-CoA; 4-Methylene-L-glutamine; Mesaconate; 2-Methylmaleate; trans-Aconitate; (R)-2-Methylmalate; (S)-2-Methylmalate; 2-Hydroxyglutarate; Propanoyl phosphate; L-threo-3-Methylaspartate; (S)-2-Acetolactate; L-erythro-3-Methylmalyl-CoA; 2-Methylfumaryl-CoA; L-threo-3-Methylmalate; Methyloxaloacetate; D-threo-3-Methylmalate; D-erythro-3-Methylmalate; Parapyruvate; 4-Hydroxy-4-methylglutamate; 4-Methylene-2-oxoglutarate; 4-Methyl-L-glutamate; 2-Hydroxyparaconate

Related pathways:
* Glycolysis / Gluconeogenesis; Citrate cycle (TCA cycle); Alanine, aspartate and glutamate metabolism; Valine, leucine and isoleucine biosynthesis; Pyruvate metabolism; Propanoate metabolism; Nicotinate and nicotinamide metabolism
